Riboflavin biosynthesis in Helicobacter pullorum MIT 98-5489

Class: Cofactor biosynthesis. Proteins placed by automatic annotation (unreviewed entries).

Sub-pathway: 2-hydroxy-3-oxobutyl phosphate from D-ribulose 5-phosphate
Step 1 of 1: 3,4-dihydroxy-2-butanone-4-phosphate synthase (EC 4.1.99.12). Genes: ribB (HPMG_00558, C5EYY6)
  D-ribulose 5-phosphate = (2S)-2-hydroxy-3-oxobutyl phosphate + formate + H(+) [RHEA:18457]

Sub-pathway: 5-amino-6-(D-ribitylamino)uracil from GTP
Step 1 of 4: GTP cyclohydrolase II (EC 3.5.4.25). Genes: ribA (HPMG_01536, C5F1C4)
  GTP + 4 H2O = 2,5-diamino-6-hydroxy-4-(5-phosphoribosylamino)-pyrimidine + formate + 2 phosphate + 3 H(+) [RHEA:23704]

Sub-pathway: riboflavin from 2-hydroxy-3-oxobutyl phosphate and 5-amino-6-(D-ribitylamino)uracil
Step 1 of 2: 6,7-dimethyl-8-ribityllumazine synthase (EC 2.5.1.78). Genes: ribH (HPMG_01055, C5F004)
  (2S)-2-hydroxy-3-oxobutyl phosphate + 5-amino-6-(D-ribitylamino)uracil = 6,7-dimethyl-8-(1-D-ribityl)lumazine + phosphate + 2 H2O + H(+) [RHEA:26152]

Not placed at a step:
Other members. Genes: ribD (HPMG_01504, C5F192)
